Porphyrin metabolism - Pseudodesulfovibrio nedwellii
KEGG pathway pnw00860
Organism: Pseudodesulfovibrio nedwellii (Prokaryotes > Bacteria > Thermodesulfobacteriota > Pseudodesulfovibrio)
Genes are placed on KEGG's reference pathway by orthology. The organism may not use every step.
Class: Metabolism > Metabolism of cofactors and vitamins

Porphyrins are a group of chemical compounds with the backbone ring structure consisting of four linked pyrrole units. Metal complexes of porphyrins, as well as those of corrinoids with the one-carbon shorter ring structure, play important biological roles. They include iron-containing heme, magnesium-containing chlorophyll, nickel-containing coenzyme F430 and cobalt-containing cobamide (such as vitamin B12 coenzyme) as shown in this map.

## Heme biosynthesis, archaea, siroheme => heme (module M00847, complete in this genome)
1) Siroheme => 12,18-Didecarboxysiroheme. Siroheme <=> 12,18-Didecarboxysiroheme + 2 CO2 (R12000, EC 4.1.1.111). Catalysed by siroheme decarboxylase: SYK_34470, SYK_19550.
2) 12,18-Didecarboxysiroheme <=> Fe-coproporphyrin III (R12001). Catalysed by Fe-coproporphyrin III synthase: SYK_34500.
3) Fe-coproporphyrin III => Heme. Fe-coproporphyrin III + 2 S-Adenosyl-L-methionine <=> Heme + 2 CO2 + 2 5'-Deoxyadenosine + 2 L-Methionine (R12002, EC 1.3.98.6). Catalysed by AdoMet-dependent heme synthase: SYK_34480.

## Cobalamin biosynthesis, anaerobic, uroporphyrinogen III => sirohydrochlorin => cobyrinate a,c-diamide (module M00924, partly present)
1) Uroporphyrinogen III => Precorrin 2. 2 S-Adenosyl-L-methionine + Uroporphyrinogen III <=> 2 S-Adenosyl-L-homocysteine + Precorrin 2 (R03194, EC 2.1.1.107). Catalysed by uroporphyrinogen III methyltransferase / synthase: SYK_19790.
2) Precorrin 2 => Sirohydrochlorin. Precorrin 2 + NAD+ <=> Sirohydrochlorin + NADH + H+ (R03947, EC 1.3.1.76). Catalysed by precorrin-2 dehydrogenase: SYK_05830.
3) Sirohydrochlorin => Cobalt-sirohydrochlorin. Sirohydrochlorin + Cobalt ion <=> Cobalt-sirohydrochlorin + 2 H+ (R05807, EC 4.99.1.3). Catalysed by sirohydrochlorin cobaltochelatase: cbiKc (SYK_33610), SYK_33660.
4) Cobalt-sirohydrochlorin => Cobalt-factor III. Cobalt-sirohydrochlorin + S-Adenosyl-L-methionine <=> Cobalt-factor III + S-Adenosyl-L-homocysteine (R05808, EC 2.1.1.151). Catalysed by precorrin-2/cobalt-factor-2 C20-methyltransferase: cobI (SYK_33620).
5) Cobalt-factor III => Cobalt-precorrin 4. S-Adenosyl-L-methionine + Cobalt-factor III + Reduced acceptor <=> S-Adenosyl-L-homocysteine + Cobalt-precorrin 4 + Acceptor (R11580, EC 2.1.1.272). Catalysed by precorrin-3B C17-methyltransferase / cobalt-factor III methyltransferase: cobJ (SYK_19520).
6) Cobalt-precorrin 4 => Cobalt-precorrin 5A. Cobalt-precorrin 4 + S-Adenosyl-L-methionine <=> Cobalt-precorrin 5A + S-Adenosyl-L-homocysteine (R05810, EC 2.1.1.271). Catalysed by precorrin-4/cobalt-precorrin-4 C11-methyltransferase: cobM (SYK_19740).
7) Cobalt-precorrin 5A => Cobalt-precorrin 5B. Cobalt-precorrin 5A + H2O <=> Cobalt-precorrin 5B + Acetaldehyde (R07772, EC 3.7.1.12). Catalysed by cobalt-precorrin 5A hydrolase: cbiG (SYK_19530).
8) Cobalt-precorrin 5B => Cobalt-precorrin 6. Cobalt-precorrin 5B + S-Adenosyl-L-methionine <=> Cobalt-precorrin 6 + S-Adenosyl-L-homocysteine (R07773, EC 2.1.1.195). Catalysed by cobalt-precorrin-5B (C1)-methyltransferase: cbiD (SYK_19590).
9) Cobalt-precorrin 6 => Cobalt-dihydro-precorrin 6. Reaction R05812. No gene is listed for this step.
10) Cobalt-dihydro-precorrin 6 => Cobalt-precorrin 7. Cobalt-dihydro-precorrin 6 + S-Adenosyl-L-methionine <=> Cobalt-precorrin 7 + S-Adenosyl-L-homocysteine + CO2 (R07774, EC 2.1.1.196). Catalysed by precorrin-6B C5,15-methyltransferase / cobalt-precorrin-6B C5,C15-methyltransferase: cobL (SYK_19620).
11) Cobalt-precorrin 7 => Cobalt-precorrin 8. Cobalt-precorrin 7 + S-Adenosyl-L-methionine <=> Cobalt-precorrin 8 + S-Adenosyl-L-homocysteine (R07775, EC 2.1.1.289). Catalysed by precorrin-6B C5,15-methyltransferase / cobalt-precorrin-6B C5,C15-methyltransferase: cobL.
12) Cobalt-precorrin 8 <=> Cobyrinate (R05814, EC 5.4.99.60). Catalysed by precorrin-8X/cobalt-precorrin-8 methylmutase: cobH (SYK_01730).
13) Cobyrinate => Cob(II)yrinate a,c diamide. Cobyrinate + 2 L-Glutamine + 2 ATP + 2 H2O <=> Cob(II)yrinate a,c diamide + 2 L-Glutamate + 2 ADP + 2 Orthophosphate (R05815, EC 6.3.5.11). Catalysed by cobyrinic acid a,c-diamide synthase: cbiA (SYK_20070), cobB-1 (SYK_28430).

## Cobalamin biosynthesis, cobyrinate a,c-diamide => cobalamin (module M00122, partly present)
1) Cob(II)yrinate a,c diamide => Adenosyl cobyrinate a,c diamide. Reaction R12184. No gene is listed for this step.
2) Adenosyl cobyrinate a,c diamide => Adenosyl cobyrinate hexaamide. Adenosyl cobyrinate a,c diamide + 4 L-Glutamine + 4 ATP + 4 H2O <=> Adenosyl cobyrinate hexaamide + 4 L-Glutamate + 4 Orthophosphate + 4 ADP (R05225, EC 6.3.5.10). Catalysed by adenosylcobyric acid synthase: cobDQ (SYK_18580).
3) Adenosyl cobyrinate hexaamide => Adenosyl cobinamide. ATP + Adenosyl cobyrinate hexaamide + (R)-1-Aminopropan-2-ol <=> ADP + Orthophosphate + Adenosyl cobinamide (R07302, EC 6.3.1.10). Catalysed by adenosylcobinamide-phosphate synthase: cobD (SYK_06120).
4) Adenosyl cobinamide => Adenosyl cobinamide phosphate. Adenosyl cobinamide + ATP <=> Adenosyl cobinamide phosphate + ADP (R05221, EC 2.7.1.156). Catalysed by adenosylcobinamide kinase / adenosylcobinamide-phosphate guanylyltransferase: cobU (SYK_13040). Alternatively: Adenosyl cobinamide + GTP <=> Adenosyl cobinamide phosphate + GDP (R06558, EC 2.7.1.156). Catalysed by adenosylcobinamide kinase / adenosylcobinamide-phosphate guanylyltransferase: cobU.
  Alternative to steps 3-4: Adenosyl cobyrinate hexaamide => Adenosyl cobinamide phosphate. Adenosyl cobyrinate hexaamide + D-1-Aminopropan-2-ol O-phosphate + ATP <=> Adenosyl cobinamide phosphate + ADP + Orthophosphate (R06529, EC 6.3.1.10). Catalysed by adenosylcobinamide-phosphate synthase: cobD.
5) Adenosyl cobinamide phosphate => Adenosine-GDP-cobinamide. Adenosyl cobinamide phosphate + GTP <=> Adenosine-GDP-cobinamide + Diphosphate (R05222, EC 2.7.7.62). Catalysed by adenosylcobinamide kinase / adenosylcobinamide-phosphate guanylyltransferase: cobU.
6) New starting compound: Dimethylbenzimidazole => N1-(5-Phospho-alpha-D-ribosyl)-5,6-dimethylbenzimidazole. Nicotinate D-ribonucleotide + Dimethylbenzimidazole <=> Nicotinate + N1-(5-Phospho-alpha-D-ribosyl)-5,6-dimethylbenzimidazole + H+ (R04148, EC 2.4.2.21). Catalysed by nicotinate-nucleotide--dimethylbenzimidazole phosphoribosyltransferase: cobT (SYK_18400).
7) N1-(5-Phospho-alpha-D-ribosyl)-5,6-dimethylbenzimidazole => alpha-Ribazole. Reaction R04594. No gene is listed for this step.
8) Adenosine-GDP-cobinamide + alpha-Ribazole => Cobamide coenzyme. Cobamide coenzyme + GMP <=> Adenosine-GDP-cobinamide + alpha-Ribazole (R05223, EC 2.7.8.26). Catalysed by adenosylcobinamide-GDP ribazoletransferase: cobS (SYK_18670).

## Cobalamin biosynthesis, aerobic, uroporphyrinogen III => precorrin 2 => cobyrinate a,c-diamide (module M00925, partly present)
1) Uroporphyrinogen III => Precorrin 2. Reaction R03194 (SYK_19790), as in step 1 of module M00924.
2) Precorrin 2 => Precorrin 3A. S-Adenosyl-L-methionine + Precorrin 2 <=> S-Adenosyl-L-homocysteine + Precorrin 3A + H+ (R03948, EC 2.1.1.130). Catalysed by precorrin-2/cobalt-factor-2 C20-methyltransferase: cobI.
3) Precorrin 3A => Precorrin 3B. Reaction R05217. No gene is listed for this step.
4) Precorrin 3B => Precorrin 4. S-Adenosyl-L-methionine + Precorrin 3B <=> S-Adenosyl-L-homocysteine + Precorrin 4 (R05180, EC 2.1.1.131). Catalysed by precorrin-3B C17-methyltransferase / cobalt-factor III methyltransferase: cobJ.
5) Precorrin 4 => Precorrin 5. S-Adenosyl-L-methionine + Precorrin 4 <=> S-Adenosyl-L-homocysteine + Precorrin 5 (R05181, EC 2.1.1.133). Catalysed by precorrin-4/cobalt-precorrin-4 C11-methyltransferase: cobM.
6) Precorrin 5 => Precorrin 6X. Reaction R05219. No gene is listed for this step.
7) Precorrin 6X => Precorrin 6Y. Reaction R05150. No gene is listed for this step.
8) Precorrin 6Y => Precorrin 8X. 2 S-Adenosyl-L-methionine + Precorrin 6Y <=> 2 S-Adenosyl-L-homocysteine + Precorrin 8X + CO2 (R05149, EC 2.1.1.132). Catalysed by precorrin-6B C5,15-methyltransferase / cobalt-precorrin-6B C5,C15-methyltransferase: cobL.
9) Precorrin 8X <=> Hydrogenobyrinate (R05177, EC 5.4.99.61). Catalysed by precorrin-8X/cobalt-precorrin-8 methylmutase: cobH.
10) Hydrogenobyrinate => Hydrogenobyrinate a,c diamide. Hydrogenobyrinate + 2 L-Glutamine + 2 ATP + 2 H2O <=> Hydrogenobyrinate a,c diamide + 2 Orthophosphate + 2 L-Glutamate + 2 ADP (R05224, EC 6.3.5.9). Catalysed by cobyrinic acid a,c-diamide synthase: cbiA, cobB-1.
11) Hydrogenobyrinate a,c diamide => Cob(II)yrinate a,c diamide. Hydrogenobyrinate a,c diamide + Cobalt ion + ATP + H2O <=> Cob(II)yrinate a,c diamide + Orthophosphate + ADP + H+ (R05227, EC 6.6.1.2). Catalysed by cobaltochelatase CobS: SYK_11830, SYK_28280.

## Siroheme biosynthesis, glutamyl-tRNA => siroheme (module M00846, partly present)
1) L-Glutamyl-tRNA(Glu) => (S)-4-Amino-5-oxopentanoate. L-Glutamyl-tRNA(Glu) + NADPH + H+ <=> (S)-4-Amino-5-oxopentanoate + tRNA(Glu) + NADP+ (R04109, EC 1.2.1.70). Catalysed by glutamyl-tRNA reductase: hemA (SYK_05850).
2) (S)-4-Amino-5-oxopentanoate => 5-Aminolevulinate. 5-Aminolevulinate <=> (S)-4-Amino-5-oxopentanoate (R02272, EC 5.4.3.8). Catalysed by glutamate-1-semialdehyde 2,1-aminomutase: hemL (SYK_19540).
3) 5-Aminolevulinate => Porphobilinogen. 2 5-Aminolevulinate <=> Porphobilinogen + 2 H2O (R00036, EC 4.2.1.24). Catalysed by porphobilinogen synthase: hemB (SYK_34490).
4) Porphobilinogen => Hydroxymethylbilane. 4 Porphobilinogen + H2O <=> Hydroxymethylbilane + 4 Ammonia (R00084, EC 2.5.1.61). Catalysed by hydroxymethylbilane synthase: hemC (SYK_18380).
5) Hydroxymethylbilane => Uroporphyrinogen III. Hydroxymethylbilane <=> Uroporphyrinogen III + H2O (R03165, EC 4.2.1.75). Catalysed by uroporphyrinogen III methyltransferase / synthase: SYK_19790.
6) Uroporphyrinogen III => Precorrin 2. Reaction R03194 (SYK_19790), as in step 1 of module M00924.
7) Precorrin 2 => Sirohydrochlorin. Reaction R03947 (SYK_05830), as in step 2 of module M00924.
8) Sirohydrochlorin => Siroheme. Reaction R02864. No gene is listed for this step.

## Further reactions
  L-Glutamate => L-Glutamyl-tRNA(Glu). tRNA(Glu) + L-Glutamate + ATP <=> L-Glutamyl-tRNA(Glu) + Diphosphate + AMP (R05578, EC 6.1.1.17). Catalysed by glutamyl-tRNA synthetase: gltX (SYK_18020).

## Modules complete in this genome
  Heme biosynthesis, archaea, siroheme => heme (M00847)
